Pyridoxal 5'-phosphate salvage in Dinghuibacter silviterrae

Class: Cofactor metabolism. Proteins placed by automatic annotation (unreviewed entries).

Sub-pathway: pyridoxal 5'-phosphate from pyridoxine 5'-phosphate
Step 1 of 1: pyridoxal 5'-phosphate synthase (EC 1.4.3.5). Genes: pdxH (EDB95_0905, A0A4R8DP91)
  pyridoxine 5'-phosphate + O2 = pyridoxal 5'-phosphate + H2O2 [RHEA:15149]
  pyridoxamine 5'-phosphate + O2 + H2O = pyridoxal 5'-phosphate + H2O2 + NH4(+) [RHEA:15817]
